Glycogen biosynthesis in Corynebacterium vitaeruminis DSM 20294

Class: Glycan biosynthesis. Proteins placed by automatic annotation (unreviewed entries).

Member: glucose-1-phosphate adenylyltransferase (EC 2.7.7.27). Genes: glgC (B843_05370, W5Y0L5)
  alpha-D-glucose 1-phosphate + ATP + H(+) = ADP-alpha-D-glucose + diphosphate [RHEA:12120]
Other members. Genes: glgB (B843_05900, W5Y0Z5)
